Selenocysteinyl-tRNA(Sec) biosynthesis in Luteibacter rhizovicinus DSM 16549

Class: Aminoacyl-tRNA biosynthesis. Proteins placed by automatic annotation (unreviewed entries).

Sub-pathway: L-seryl-tRNA(Sec) from L-serine and tRNA(Sec)
Step 1 of 1: serine--tRNA ligase (EC 6.1.1.11). Genes: serS (BJI69_19995, A0A0G9HD02)
  tRNA(Ser) + L-serine + ATP = L-seryl-tRNA(Ser) + AMP + diphosphate + H(+) [RHEA:12292]
  tRNA(Sec) + L-serine + ATP = L-seryl-tRNA(Sec) + AMP + diphosphate + H(+) [RHEA:42580]

Sub-pathway: selenocysteinyl-tRNA(Sec) from L-seryl-tRNA(Sec) (bacterial route)
Step 1 of 1: L-seryl-tRNA(Sec) selenium transferase (EC 2.9.1.1). Genes: selA (BJI69_17390, A0A0G9H7X8)
  L-seryl-tRNA(Sec) + selenophosphate + H(+) = L-selenocysteinyl-tRNA(Sec) + phosphate [RHEA:22728]
